A KEGG organism pathway
Organism: Xenia sp. Carnegie-2017 (soft corals) (Eukaryotes > Animals > other Eumetazoa > Cnidarians)
The steps and any description are KEGG's general ones. This genome's genes are matched to them by orthology.
Only part of this genome's gene assignments is listed here.

[Reactions]
  Lc3Cer => Paragloboside. UDP-D-galactose + Lc3Cer <=> UDP + Paragloboside (R05977, EC 2.4.1.-). Catalysed by beta-1,4-galactosyltransferase 1: 124455180.
  nLc5Cer => nLc6Cer. UDP-D-galactose + nLc5Cer <=> UDP + nLc6Cer (R06033, EC 2.4.1.-). Catalysed by beta-1,4-galactosyltransferase 1: 124455180.
  nLc6Cer => (Gal)3 (Glc)1 (GlcNAc)3 (Cer)1. UDP-N-acetyl-D-glucosamine + nLc6Cer <=> UDP + G00077 (R06189, EC 2.4.1.150). Catalysed by N-acetyllactosaminide beta-1,6-N-acetylglucosaminyltransferase: 124440557.

This pathway is Glycosphingolipid biosynthesis - lacto and neolacto series - Xenia sp. Carnegie-2017 (soft corals).
KEGG pathway xen00601
Class: Metabolism > Glycan biosynthesis and metabolism
